# Peroxisome - Telluria mixta
KEGG pathway tmj04146
Organism: Telluria mixta (Prokaryotes > Bacteria > Betaproteobacteria > Telluria)
Projected from a reference pathway through KEGG orthologs, so not all of it need apply to this organism.
Class: Cellular Processes > Transport and catabolism

Peroxisomes are essential organelles that play a key role in redox signalling and lipid homeostasis. They contribute to many crucial metabolic processes such as fatty acid oxidation, biosynthesis of ether lipids and free radical detoxification. The biogenesis of peroxisomes starts with the early peroxins PEX3, PEX16 and PEX19 and proceeds via several steps. The import of membrane proteins into peroxisomes needs PEX19 for recognition, targeting and insertion via docking at PEX3. Matrix proteins in the cytosol are recognized by peroxisomal targeting signals (PTS) and transported to the docking complex at the peroxisomal membrane. Peroxisomes' deficiencies lead to severe and often fatal inherited peroxisomal disorders (PD). PDs are usually classified in two groups. The first group is disorders of peroxisome biogenesis which include Zellweger syndrome, and the second group is single peroxisomal enzyme deficiencies.

## Genes
- P0M04_13140: CaiB/BaiF CoA-transferase family protein [K01796; EC 5.1.99.4]
- P0M04_13860: phytanoyl-CoA dioxygenase family protein [K00477; EC 1.14.11.18]
- P0M04_10755: long-chain-fatty-acid--CoA ligase [K01897; EC 6.2.1.3]
- P0M04_10760: long-chain-fatty-acid--CoA ligase [K01897; EC 6.2.1.3]
- P0M04_20900: AMP-binding protein [K01897; EC 6.2.1.3]
- nudC (P0M04_10305): NAD(+) diphosphatase [K03426; EC 3.6.1.22]
- P0M04_18695: FAD-binding oxidoreductase [K00803; EC 2.5.1.26]
- icd (P0M04_00215): NADP-dependent isocitrate dehydrogenase [K00031; EC 1.1.1.42]
- P0M04_14365: NADP-dependent isocitrate dehydrogenase [K00031; EC 1.1.1.42]
- P0M04_06395: hydroxymethylglutaryl-CoA lyase [K01640; EC 4.1.3.4]
- P0M04_09450: hydroxymethylglutaryl-CoA lyase [K01640; EC 4.1.3.4]
- P0M04_30560: hydroxymethylglutaryl-CoA lyase [K01640; EC 4.1.3.4]
- P0M04_05345: catalase [K03781; EC 1.11.1.6]
- P0M04_10095: catalase [K03781; EC 1.11.1.6]
- sodC (P0M04_07480): superoxide dismutase [Cu-Zn] SodC [K04565; EC 1.15.1.1]
- P0M04_00580: Fe-Mn family superoxide dismutase [K04564; EC 1.15.1.1]
